Organism: Rattus norvegicus (translated from human by orthology)

Regulation collected from pathway and interaction resources:
Binding partners, no direction known: App [HINT, InnateDB; PMID 21244100, 21832049]; Ikbkg [InnateDB, Lit-BM-17; PMID 20098747]; Traf2 [HuRI, SPIKE; PMID 16189514]

Target: A6K2H4
Identifier: A6K2H4